Lipoprotein biosynthesis (diacylglyceryl transfer) in Ureibacillus antri

Class: Protein modification. Proteins placed by automatic annotation (unreviewed entries).

Member: phosphatidylglycerol--prolipoprotein diacylglyceryl transferase (EC 2.5.1.145). Genes: lgt (EK386_18225, A0A432L7K8)
  L-cysteinyl-[prolipoprotein] + a 1,2-diacyl-sn-glycero-3-phospho-(1'-sn-glycerol) = an S-1,2-diacyl-sn-glyceryl-L-cysteinyl-[prolipoprotein] + sn-glycerol 1-phosphate + H(+) [RHEA:56712]
